Organism: Gammaproteobacteria bacterium LSUCC0057. Proteins placed by automatic annotation (unreviewed entries).

Sub-pathway: FAD from FMN
Step 1 of 1: FAD synthase (EC 2.7.7.2); riboflavin kinase (EC 2.7.1.26). Genes: ribF (E3W66_05020, A0A4Y8UKS1)
  FMN + ATP + H(+) = FAD + diphosphate [RHEA:17237]
  riboflavin + ATP = FMN + ADP + H(+) [RHEA:14357]

Pathway: FAD biosynthesis (cofactor biosynthesis) in Gammaproteobacteria bacterium LSUCC0057.
